Non-homologous end-joining - Alnus glutinosa (common alder)
KEGG pathway aglu03450
Organism: Alnus glutinosa (common alder) (Eukaryotes > Plants > Eudicots > Birch family)
The steps and any description are KEGG's general ones. This genome's genes are matched to them by orthology.
Class: Genetic Information Processing > Replication and repair

Nonhomologous end joining (NHEJ) eliminates DNA double-strand breaks (DSBs) by direct ligation. NHEJ involves binding of the KU heterodimer to double-stranded DNA ends, recruitment of DNA-PKcs (MRX complex in yeast), processing of ends, and recruitment of the DNA ligase IV (LIG4)-XRCC4 complex, which brings about ligation. A recent study shows that bacteria accomplish NHEJ using just two proteins (Ku and DNA ligase), whereas eukaryotes require many factors. NHEJ repairs DSBs at all stages of the cell cycle, bringing about the ligation of two DNA DSBs without the need for sequence homology, and so is error-prone.

Genes
- 133876239: ATP-dependent DNA helicase 2 subunit KU70 [K10884]
- 133862295: ATP-dependent DNA helicase 2 subunit KU80 [K10885]
- 133867152: DNA polymerase lambda isoform X1 [K03512; EC 2.7.7.7, 4.2.99.-]
- 133871124: DNA ligase 4 [K10777; EC 6.5.1.1]
- 133874299: DNA repair protein XRCC4-like [K10886]
- 133871796: DNA repair protein RAD50 [K10866; EC 3.6.-.-]
- 133875960: double-strand break repair protein MRE11 [K10865]
- 133863570: flap endonuclease 1 isoform X1 [K04799; EC 3.1.-.-]
